Clusters of the STRING functional association network
Organism: Pneumocystis jirovecii RU7

Heat shock protein binding, and ATPase regulator activity: T551_03289, T551_03360, T551_03158, T551_03062, T551_02786, T551_02833, T551_02904, T551_02634, T551_02687, T551_01682, T551_01830, T551_01258, T551_01268, T551_01409, T551_00979, T551_00619, T551_00800, T551_00868, T551_00161, T551_00228
Heat shock protein 70, conserved site, and HSP40/DnaJ peptide-binding: T551_03360, T551_03158, T551_03062, T551_02786, T551_02833, T551_02904, T551_02634, T551_02687, T551_01682, T551_01830, T551_01268, T551_01409, T551_00619
MreB/Mbl protein, and Protein folding in endoplasmic reticulum: T551_03360, T551_03062, T551_02904, T551_02634, T551_01682
Rho GTPase activation protein, and Actomyosin structure organization: T551_03547, T551_03566, T551_03594, T551_03493, T551_03007, T551_02797, T551_02909, T551_02672, T551_02516, T551_02557, T551_02386, T551_02070, T551_02138, T551_02240, T551_01492, T551_01540, T551_01638, T551_01658, T551_01287, T551_01407, T551_00962, T551_00973, T551_00632, T551_00499, T551_00524, T551_00172
Protein aggregate center, and Heat shock chaperonin-binding: T551_03158, T551_02786, T551_02833, T551_01830, T551_00619
